MapMan bin: Amino acid metabolism > biosynthesis > aspartate family > aspartate-derived amino acids > lysine > diaminopimelate epimerase
Species: Allium sativum
Database: MapMan bin assignment (PLAZA 5.0)
Identifier: 4.1.2.2.3.4
Parent bin: Amino acid metabolism > biosynthesis > aspartate family > aspartate-derived amino acids > lysine

Genes assigned to this bin (5):
- Asa0G01327
- Asa5G02057
- Asa7G01347
- Asa5G02058
- Asa7G01348
